Organism: Candidatus Desulforudis audaxviator MP104C. Proteins placed by automatic annotation (unreviewed entries).

Sub-pathway: sirohydrochlorin from precorrin-2
Step 1 of 1: precorrin-2 dehydrogenase (EC 1.3.1.76). Genes: Daud_1349 (B1I4J2)
  precorrin-2 + NAD(+) = sirohydrochlorin + NADH + 2 H(+) [RHEA:15613]

Pathway: siroheme biosynthesis (porphyrin-containing compound metabolism) in Candidatus Desulforudis audaxviator MP104C.
